Reactive oxygen species (ROS) homeostasis

Organism: Sorghum bicolor
Source: Plant Reactome R-SBI-9607141

Inferred computationally, by protein orthology, from the curated rice pathway; names of forms and residue numbers follow that pathway's proteins.

Part of: Detoxification; Root angle formation: elongation and curvature response
Contains the pathways:
- Generation of superoxide radicals
- Removal of superoxide radicals

Genes (sub-pathways included) (15): LOC110431820, LOC110432872, LOC8057804, LOC8058035, LOC8058337, LOC8062139, LOC8062736, LOC8066912, LOC8067209, LOC8067250, LOC8068761, LOC8068961, LOC8081447, LOC8081584, LOC8086300
Oryza sativa Japonica Group genes: CPK13, CPK5, RBOHE, RBOHF